# Kif6
Organism: Rattus norvegicus (translated from human by orthology)
Evidence: text mining, prediction, high-throughput screens or automatic expansion of pathway diagrams; not curated as such by hand
Identifier: E9PSL8

Text-mined or predicted regulation:
- Transcription factors without a cited paper, each regulates transcription of Kif6: A0A8I5ZMQ8, Egr1, Ets1, Foxa1, Gata3, Prdm14, Tfap2c [PAZAR, DoRothEA confidence D]; A0A8I6GBK7, A6HC66, Clock, Nfkb2, Pax8, Runx2, Sox11, Zfp1007l1, Zfp273l-ps1 [ReMap, DoRothEA confidence D]; Foxp1 [JASPAR, PAZAR, DoRothEA confidence C]; Mitf [PAZAR, ReMap, DoRothEA confidence B]